Phosphatidylethanolamine biosynthesis in Campylobacter blaseri

Class: Phospholipid metabolism. Proteins placed by automatic annotation (unreviewed entries).

Other members. Genes: CQ405_06745 (A0A2P8QZZ7)
